EMBL GEMs Corynebacterium lubricantis DSM 45231: Anaplerotic Reactions
Organism: Corynebacterium lubricantis DSM 45231
8 reactions and 8 genes.
The model file names no subsystems; reactions are grouped by the subsystem or pathway that their identifiers have in BiGG, VMH, KEGG or MetaCyc, so a group may be only a fragment of its pathway.

1. Isocitrate lyase (ICL), EC 4.1.3.1
   Isocitrate → Glyoxylate + Succinate  (cytosol)
   Genes: WP_018296568.1

2. Malate synthase (MALS), EC 2.3.3.9
   Acetyl-CoA + Glyoxylate + H2O → Coenzyme A + H+ + L-Malate  (cytosol)
   Genes: WP_018296567.1

3. Malic enzyme (NAD) (ME1), EC 1.1.1.39
   L-Malate + Nicotinamide adenine dinucleotide → CO2 + Nicotinamide adenine dinucleotide - reduced + Pyruvate  (cytosol)
   Genes: WP_018295899.1

4. Malic enzyme (NADP) (ME2), EC 1.1.1.40
   L-Malate + Nicotinamide adenine dinucleotide phosphate → CO2 + Nicotinamide adenine dinucleotide phosphate - reduced + Pyruvate  (cytosol)
   Genes: WP_018295899.1

5. Inorganic diphosphatase (PPA), EC 3.6.1.1
   H2O + Diphosphate → H+ + 2 Phosphate  (cytosol)
   Genes: WP_018296027.1 or WP_018297306.1 or WP_033377730.1

6. Inorganic triphosphatase (PPA2), EC 3.6.1.25
   H2O + Inorganic triphosphate → H+ + Phosphate + Diphosphate  (cytosol)
   Genes: WP_018296027.1

7. Phosphoenolpyruvate carboxylase (PPC), EC 4.1.1.31
   CO2 + H2O + Phosphoenolpyruvate → H+ + Oxaloacetate + Phosphate  (cytosol)
   Genes: WP_018295568.1

8. Phosphoenolpyruvate carboxykinase (PPCK), EC 4.1.1.49
   ATP + Oxaloacetate → ADP + CO2 + Phosphoenolpyruvate  (cytosol)
   Genes: WP_018295952.1

Genes: WP_018296568.1, WP_018296567.1, WP_018295899.1, WP_018296027.1, WP_018297306.1, WP_033377730.1, WP_018295568.1, WP_018295952.1